Organism: Roseobacter ponti. Proteins placed by automatic annotation (unreviewed entries).

Sub-pathway: L-threonine from L-aspartate
Step 1 of 5: aspartate kinase (EC 2.7.2.4). Genes: G3256_05160 (A0A858SQD3)
  L-aspartate + ATP = 4-phospho-L-aspartate + ADP [RHEA:23776]
Step 2 of 5: aspartate-semialdehyde dehydrogenase (EC 1.2.1.11). Genes: asd (G3256_01105, A0A858SPQ9)
  L-aspartate 4-semialdehyde + phosphate + NADP(+) = 4-phospho-L-aspartate + NADPH + H(+) [RHEA:24284]
Step 5 of 5: threonine synthase (EC 4.2.3.1). Genes: G3256_05075 (A0A858SPI5)
  O-phospho-L-homoserine + H2O = L-threonine + phosphate [RHEA:10840]

Not placed at a step:
Other members. Genes: G3256_10495 (A0A858SUR0)

Pathway: L-threonine biosynthesis (amino-acid biosynthesis) in Roseobacter ponti.
